5-methoxycarbonylmethyl-2-thiouridine-tRNA biosynthesis in Cryptosporidium andersoni

Class: tRNA modification. Proteins placed by automatic annotation (unreviewed entries).

Other members. Genes: cand_020090 (A0A1J4MV53)
